Phosphonate and phosphinate metabolism - Singulisphaera acidiphila
KEGG pathway saci00440
Organism: Singulisphaera acidiphila (Prokaryotes > Bacteria > Planctomycetota > Singulisphaera)
Genes are placed on KEGG's reference pathway by orthology. The organism may not use every step.
Class: Metabolism > Metabolism of other amino acids

Reactions
Phosphonoacetaldehyde => Acetaldehyde. Phosphonoacetaldehyde + H2O <=> Acetaldehyde + Orthophosphate (R00747, EC 3.11.1.1). Catalysed by phosphonoacetaldehyde hydrolase: Sinac_0397.
alpha-D-Ribose 1,2-cyclic phosphate 5-phosphate => D-Ribose 1,5-bisphosphate. alpha-D-Ribose 1,2-cyclic phosphate 5-phosphate + H2O <=> D-Ribose 1,5-bisphosphate (R10205, EC 3.1.4.55). Catalysed by phosphoribosyl 1,2-cyclic phosphate phosphodiesterase: Sinac_5179.
